Agrobacterium radiobacter E-04
==============================

Carbohydrate-active enzymes of this genome, by CAZy family (locus or protein name [GenBank protein]).
Taxonomy ID: 362
Lineage: cellular organisms; Bacteria; Pseudomonadati; Pseudomonadota; Alphaproteobacteria; Hyphomicrobiales; Rhizobiaceae; Rhizobium/Agrobacterium group; Agrobacterium; Agrobacterium tumefaciens complex
Glycoside Hydrolases (GH) in 51 proteins; GlycosylTransferases (GT) in 54 proteins; Polysaccharide Lyases (PL) in 2 proteins; Carbohydrate Esterases (CE) in 4 proteins; Carbohydrate-Binding Modules (CBM) in 8 proteins

GH1
  ACN9MK_15545 [XRS30856.1]
GH2
  ACN9MK_06060 [XRS30240.1]
  ACN9MK_11295 [XRS28568.1]
GH3
  ACN9MK_06905 (NagZ) [XRS30393.1]
GH4
  ACN9MK_14635 [XRS30679.1]
  ACN9MK_14660 [XRS30684.1]
GH8
  ACN9MK_22365 [XRS32129.1]
GH10
  ACN9MK_10225 (UppI) [XRS28371.1]
GH13
  ACN9MK_01155 [XRS30566.1]
  ACN9MK_09770 [XRS28287.1]
  ACN9MK_19000 (AmyA) [XRS31491.1]
GH16
  ACN9MK_17900 [XRS31297.1]
  ACN9MK_21020 [XRS31870.1]
GH19
  ACN9MK_02950 [XRS29656.1]
GH20
  ACN9MK_11400 [XRS28588.1]
GH23
  ACN9MK_08885 [XRS28123.1]
  ACN9MK_03705 [XRS29799.1]
  ACN9MK_08860 [XRS28118.1]
  ACN9MK_23430 [XRS32336.1]
GH24
  ACN9MK_19245 [XRS31538.1]
  ACN9MK_20480 (fragment) [XRS31769.1]
GH25
  ACN9MK_08900 [XRS28126.1]
  ACN9MK_13690 [XRS29019.1]
GH26
  ACN9MK_22340 [XRS32124.1]
GH28
  ACN9MK_15170 [XRS30783.1]
  ACN9MK_23210 [XRS32292.1]
GH31
  ACN9MK_22465 [XRS32149.1]
GH32
  ACN9MK_02905 [XRS29649.1]
GH33
  ACN9MK_19830 [XRS31647.1]
GH51
  ACN9MK_23350 [XRS32320.1]
GH88
  ACN9MK_19730 [XRS31630.1]
GH102
  ACN9MK_12640 [XRS28827.1]
GH103
  ACN9MK_20055 [XRS31690.1]
  ACN9MK_08905 [XRS28127.1]
  ACN9MK_13035 [XRS28898.1]
  ACN9MK_10850 [XRS28487.1]
GH105
  ACN9MK_23215 [XRS32293.1]
  ACN9MK_15165 [XRS30782.1]
GH108
  ACN9MK_03665 [XRS29792.1]
GH144
  ACN9MK_25500 (fragment) [XRS32995.1]
GH154
  ACN9MK_19710 [XRS31626.1]
  ACN9MK_23330 [XRS32316.1]
GHnc
  ACN9MK_21080 [XRS31881.1]
  ACN9MK_10620 [XRS28444.1]
  ACN9MK_01045 [XRS29296.1]
  ACN9MK_24705 [XRS32853.1]
GT1
  ACN9MK_11370 [XRS28582.1]
  ACN9MK_11380 [XRS28584.1]
GT2
  ACN9MK_10230 (UppH) [XRS30528.1]
  ACN9MK_15025 [XRS30754.1]
  ACN9MK_17875 [XRS31292.1]
  ACN9MK_22330 [XRS32122.1]
  ACN9MK_15055 [XRS30760.1]
  ACN9MK_00560 [XRS29207.1]
  ACN9MK_18335 [XRS31377.1]
  ACN9MK_14980 [XRS30745.1]
  ACN9MK_22355 (BcsA) [XRS32127.1]
  ACN9MK_17920 [XRS31301.1]
  ACN9MK_09385 [XRS28216.1]
  ACN9MK_17885 [XRS31294.1]
  ACN9MK_17915 [XRS31300.1]
  ACN9MK_17910 [XRS31299.1]
  ACN9MK_10235 (UppJ) [XRS28372.1]
GT2+GT4
  ACN9MK_14990 [XRS30747.1]
GT4
  ACN9MK_21040 [XRS31874.1]
  ACN9MK_04715 (UppD) [XRS29988.1]
  ACN9MK_01460 [XRS29374.1]
  ACN9MK_11375 [XRS28583.1]
  ACN9MK_21085 [XRS31882.1]
  ACN9MK_21100 [XRS31884.1]
  ACN9MK_11335 [XRS28575.1]
  ACN9MK_21045 [XRS31875.1]
  ACN9MK_09215 [XRS28186.1]
  ACN9MK_22535 [XRS32162.1]
  ACN9MK_21050 [XRS31876.1]
  ACN9MK_09780 [XRS28289.1]
GT5
  ACN9MK_25730 (GlgA) [XRS32583.1]
  ACN9MK_17795 (GlgA) [XRS31278.1]
GT19
  ACN9MK_05470 (LpxB) [XRS30126.1]
GT21
  ACN9MK_07410 [XRS30504.1]
GT25
  ACN9MK_08635 [XRS28075.1]
  ACN9MK_07375 [XRS27839.1]
GT26
  ACN9MK_10245 (UppL) [XRS30529.1]
GT28
  ACN9MK_08795 (MurG) [XRS28106.1]
GT30
  ACN9MK_01655 (WaaA) [XRS29413.1]
GT32
  ACN9MK_02390 [XRS29548.1]
GT35
  ACN9MK_17780 [XRS31275.1]
GT41
  ACN9MK_18340 [XRS31378.1]
GT51
  ACN9MK_05240 [XRS30083.1]
  ACN9MK_12025 (MtgA) [XRS28707.1]
  ACN9MK_20605 (PbpC) [XRS31790.1]
  ACN9MK_13095 [XRS28909.1]
  ACN9MK_02835 [XRS29636.1]
GT84+GH189+GH94
  ACN9MK_12075 [XRS28717.1]
GT119
  ACN9MK_08800 (FtsW) [XRS28107.1]
GT121
  ACN9MK_00575 (UppY) [XRS29210.1]
GTnc
  ACN9MK_01790 [XRS29437.1]
  ACN9MK_01120 (fragment) [XRS29311.1]
  ACN9MK_17905 [XRS31298.1]
PL15
  ACN9MK_25640 [XRS32568.1]
PL33
  ACN9MK_19745 [XRS31632.1]
CE4
  ACN9MK_09930 (PuuE) [XRS28317.1]
  ACN9MK_10475 [XRS28416.1]
CE9
  ACN9MK_11460 (NagA) [XRS28598.1]
CE11
  ACN9MK_08750 (LpxC) [XRS28098.1]
CBM48+GH13
  ACN9MK_17805 (GlgX) [XRS31280.1]
  ACN9MK_17785 (GlgB) [XRS31276.1]
  ACN9MK_25725 (TreZ) [XRS33000.1]
CBM50
  ACN9MK_12775 (LysM) [XRS28852.1]
  ACN9MK_20095 [XRS31697.1]
  ACN9MK_03910 [XRS29837.1]
CBM50+CBM50
  ACN9MK_06860 [XRS30496.1]
CBM66+CBM66
  ACN9MK_15995 [XRS30940.1]